Protein modification > lipidation > glycophosphatidylinositol (GPI) anchor addition > GPI pre-assembly > phosphoethanolamine transferase-I (PIG-N)
Brassica napus, MapMan bin assignment (PLAZA 5.0)

Identifier: 18.3.4.1.6
Parent bin: Protein modification > lipidation > glycophosphatidylinositol (GPI) anchor addition > GPI pre-assembly

Genes assigned to this bin (3):
- C09p75190
- A05p44600
- C07p01310
